MapMan bin: Cell cycle organisation > mitosis and meiosis > metaphase to anaphase transition > Anaphase-Promoting Complex/Cyclosome (APC/C)-dependent ubiquitination > APC/C E3 ubiquitin protein ligase complex > catalytic core subcomplex
Species: Vaccinium macrocarpon
Database: MapMan bin assignment (PLAZA 5.0)
Identifier: 13.3.3.1.1.3
Parent bin: Cell cycle organisation > mitosis and meiosis > metaphase to anaphase transition > Anaphase-Promoting Complex/Cyclosome (APC/C)-dependent ubiquitination > APC/C E3 ubiquitin protein ligase complex
Child terms with annotated genes: Cell cycle organisation > mitosis and meiosis > metaphase to anaphase transition > Anaphase-Promoting Complex/Cyclosome (APC/C)-dependent ubiquitination > APC/C E3 ubiquitin protein ligase complex > catalytic core subcomplex > scaffold component APC2 (3); Cell cycle organisation > mitosis and meiosis > metaphase to anaphase transition > Anaphase-Promoting Complex/Cyclosome (APC/C)-dependent ubiquitination > APC/C E3 ubiquitin protein ligase complex > catalytic core subcomplex > component APC10 (1)

Cell cycle organisation > mitosis and meiosis > metaphase to anaphase transition > Anaphase-Promoting Complex/Cyclosome (APC/C)-dependent ubiquitination > APC/C E3 ubiquitin protein ligase complex > catalytic core subcomplex > scaffold component APC2 (3):
vmacro05171, vmacro05308, vmacro11375

Cell cycle organisation > mitosis and meiosis > metaphase to anaphase transition > Anaphase-Promoting Complex/Cyclosome (APC/C)-dependent ubiquitination > APC/C E3 ubiquitin protein ligase complex > catalytic core subcomplex > component APC10 (1):
vmacro17823
